Phylloquinone biosynthesis

Organism: Manihot esculenta
Source: Plant Reactome R-MES-1119498; GO: phylloquinone biosynthetic process (GO:0042372)

Inferred computationally, by protein orthology, from the curated rice pathway; names of forms and residue numbers follow that pathway's proteins.

Parent pathway: Cofactor biosyntheses

Steps (the source gives no order):

1. isochorismate synthase, plastid
Reaction: CRSM => isochorismate
Compartment: plastid stroma
Enzyme or catalyst: Homologues of isochorismate synthase 1 (LOC_OS09G19734.1), isochorismate synthase activity (EC 5.4.4.2)
Where:
  CRSM = chorismic acid
  isochorismate = isochorismic acid
  Homologues of isochorismate synthase 1 (LOC_OS09G19734.1) = any of LOC110607587, LOC110608562, LOC110600273, LOC110607460, LOC110615007

2. 4-(2'-carboxyphenyl)-4-oxobutyryl-CoA->coenzyme A+1,4-dihydroxy-2-naphthoate
Reaction: 4-(2'-carboxyphenyl)-4-oxobutyryl-CoA [cytoplasm] => CoA-SH [plastid stroma] + 1,4-dihydroxy-2-naphthoate [plastid stroma]
Enzyme or catalyst: LOC110629336 [plastid stroma]
Where:
  CoA-SH = coenzyme A(4-)
  1,4-dihydroxy-2-naphthoate = 1,4-dihydroxy-2-naphthoic acid

Members (6): LOC110600273, LOC110607460, LOC110607587, LOC110608562, LOC110615007, LOC110629336